Valine, leucine, and isoleucine metabolism in Bartonella bovis 91 4
Subsystem of EMBL GEMs Bartonella bovis 91 4, a genome-scale metabolic model of Bartonella bovis 91 4. It holds 11 reactions and 4 genes.
The model file names no subsystems; reactions are grouped by the subsystem or pathway that their identifiers have in BiGG, VMH, KEGG or MetaCyc, so a group may be only a fragment of its pathway.

1. Acetolactate synthase, EC 2.2.1.6
   H+ + 2 Pyruvate => (S)-2-Acetolactate + CO2  (cytosol)

2. Ketol-acid reductoisomerase (2,3-dihydroxy-3-methylbutanoate), EC 1.1.1.86
   (R)-2,3-Dihydroxy-3-methylbutanoate + NADP+ <=> (S)-2-Acetolactate + H+ + NADPH  (cytosol)
   Genes: WP_010701380.1

3. Dihydroxy-acid dehydratase (2,3-dihydroxy-3-methylbutanoate), EC 4.2.1.9
   (R)-2,3-Dihydroxy-3-methylbutanoate => 3-Methyl-2-oxobutanoate + H2O  (cytosol)
   Genes: WP_010700658.1

4. Valine transaminase, EC 2.6.1.6
   2-Oxoglutarate + L-Valine <=> 3-Methyl-2-oxobutanoate + L-Glutamate  (cytosol)
   Genes: WP_010701285.1

5. Isoleucine transaminase, EC 2.6.1.42
   2-Oxoglutarate + L-Isoleucine <=> (S)-3-Methyl-2-oxopentanoate + L-Glutamate  (cytosol)
   Genes: WP_010701285.1

6. Leucine transaminase, EC 2.6.1.67
   2-Oxoglutarate + L-Leucine <=> 4-Methyl-2-oxopentanoate + L-Glutamate  (cytosol)
   Genes: WP_010701285.1

7. L leucine dehydrogenase, EC 1.4.1.9
   H2O + L-Leucine + NAD+ <=> 4-Methyl-2-oxopentanoate + H+ + NADH + Ammonium  (cytosol)

8. L-threonine deaminase, EC 4.3.1.19
   L-Threonine => 2-Oxobutanoate + Ammonium  (cytosol)
   Genes: WP_010701348.1

9. 2-aceto-2-hydroxybutanoate synthase, EC 2.2.1.6
   2-Oxobutanoate + H+ + Pyruvate => (S)-2-Aceto-2-hydroxybutanoate + CO2  (cytosol)

10. Ketol-acid reductoisomerase (2-Acetolactate), EC 1.1.1.86
   (S)-2-Aceto-2-hydroxybutanoate + H+ + NADPH <=> (R)-2,3-Dihydroxy-3-methylpentanoate + NADP+  (cytosol)
   Genes: WP_010701380.1

11. Dihydroxy-acid dehydratase (2,3-dihydroxy-3-methylpentanoate), EC 4.2.1.9
   (R)-2,3-Dihydroxy-3-methylpentanoate => (S)-3-Methyl-2-oxopentanoate + H2O  (cytosol)
   Genes: WP_010700658.1

Genes: WP_010700658.1, WP_010701285.1, WP_010701380.1, WP_010701348.1